Receptor: mag
Organism: Xenopus tropicalis

Ligands in cell-cell communication lists:
fn1: listed by ConnectomeDB2025; inferred from the human pair; PMID 11423128